MapMan bin: Protein translocation > nucleus > nucleocytoplasmic transport > nuclear transport receptor activities > import karyopherin (IMB1)
Species: Cucumis sativus
Database: MapMan bin assignment (MapMan store resource 536)
Identifier: 23.5.2.1.1
Parent bin: Protein translocation > nucleus > nucleocytoplasmic transport > nuclear transport receptor activities

Genes assigned to this bin (2):
- csav3_5g000400
- csav3_5g000380
